A KEGG organism pathway
Organism: Chromobacterium phragmitis IIBBL 274-1 (Prokaryotes > Bacteria > Betaproteobacteria > Chromobacterium)
Derived from the reference map by orthology, which does not show that the pathway is active here.

[Reactions]
* 3-Hydroxy-3-(4-methylpent-3-en-1-yl)glutaryl-CoA => 7-Methyl-3-oxo-6-octenoyl-CoA. 3-Hydroxy-3-(4-methylpent-3-en-1-yl)glutaryl-CoA <=> 7-Methyl-3-oxo-6-octenoyl-CoA + Acetate (R08090, EC 4.1.3.4). Catalysed by hydroxymethylglutaryl-CoA lyase: DK843_21535.
* 7-Methyl-3-oxo-6-octenoyl-CoA => 5-Methylhex-4-enoyl-CoA. 7-Methyl-3-oxo-6-octenoyl-CoA + CoA <=> 5-Methylhex-4-enoyl-CoA + Acetyl-CoA (R08091, EC 2.3.1.16). Catalysed by acetyl-CoA acyltransferase: DK843_03495.
* 5-Methyl-3-oxo-4-hexenoyl-CoA => 3-Methylcrotonyl-CoA. 5-Methyl-3-oxo-4-hexenoyl-CoA + CoA <=> 3-Methylcrotonyl-CoA + Acetyl-CoA (R08095, EC 2.3.1.16). Catalysed by acetyl-CoA acyltransferase: DK843_03495.

Name of this pathway: Pinene, camphor and geraniol degradation - Chromobacterium phragmitis IIBBL 274-1
KEGG pathway chrb00907
Class: Metabolism > Metabolism of terpenoids and polyketides
